Inositol phosphate metabolism - Paraburkholderia sprentiae
KEGG pathway pspw00562
Organism: Paraburkholderia sprentiae (Prokaryotes > Bacteria > Betaproteobacteria > Paraburkholderia)
The steps and any description are KEGG's general ones. This genome's genes are matched to them by orthology.
Class: Metabolism > Carbohydrate metabolism

Reactions:
  1D-myo-Inositol 3-phosphate => myo-Inositol. 1D-myo-Inositol 3-phosphate + H2O <=> myo-Inositol + Orthophosphate (R01187, EC 3.1.3.25). Catalysed by myo-inositol-1(or 4)-monophosphatase: BJG93_03245.
  1-Phosphatidyl-D-myo-inositol => Inositol 1-phosphate. 1-Phosphatidyl-D-myo-inositol + H2O <=> Inositol 1-phosphate + 1,2-Diacyl-sn-glycerol (R03332, EC 3.1.4.3, 4.6.1.13). Catalysed by phospholipase C: BJG93_32230, BJG93_21935, BJG93_22970, BJG93_02455; 1-phosphatidylinositol phosphodiesterase: BJG93_28690.
  Inositol 1-phosphate => myo-Inositol. Inositol 1-phosphate + H2O <=> myo-Inositol + Orthophosphate (R01185, EC 3.1.3.25). Catalysed by myo-inositol-1(or 4)-monophosphatase: BJG93_03245.
  myo-Inositol <=> 2,4,6/3,5-Pentahydroxycyclohexanone. myo-Inositol + NAD+ <=> 2,4,6/3,5-Pentahydroxycyclohexanone + NADH + H+ (R01183, EC 1.1.1.18). Catalysed by myo-inositol 2-dehydrogenase / D-chiro-inositol 1-dehydrogenase: iolG (BJG93_02130), BJG93_02135.
  2,4,6/3,5-Pentahydroxycyclohexanone <=> 3D-3,5/4-Trihydroxycyclohexane-1,2-dione. 2,4,6/3,5-Pentahydroxycyclohexanone <=> 3D-3,5/4-Trihydroxycyclohexane-1,2-dione + H2O (R02782, EC 4.2.1.44). Catalysed by inosose dehydratase: iolE (BJG93_02095).
  3D-3,5/4-Trihydroxycyclohexane-1,2-dione => 5-Deoxy-D-glucuronate. 3D-3,5/4-Trihydroxycyclohexane-1,2-dione + H2O <=> 5-Deoxy-D-glucuronate (R08603, EC 3.7.1.22). Catalysed by 3D-(3,5/4)-trihydroxycyclohexane-1,2-dione acylhydrolase (decyclizing): iolD (BJG93_02100).
  5-Deoxy-D-glucuronate <=> 2-Deoxy-5-keto-D-gluconic acid (R08503, EC 5.3.1.30). Catalysed by 5-deoxy-glucuronate isomerase: iolB (BJG93_02090).
  2-Deoxy-5-keto-D-gluconic acid => 2-Deoxy-5-keto-D-gluconic acid 6-phosphate. 2-Deoxy-5-keto-D-gluconic acid + ATP <=> 2-Deoxy-5-keto-D-gluconic acid 6-phosphate + ADP (R05661, EC 2.7.1.92). Catalysed by 5-dehydro-2-deoxygluconokinase: iolC (BJG93_02105).
  3-Oxopropanoate => Acetyl-CoA. 3-Oxopropanoate + CoA + NAD+ <=> Acetyl-CoA + CO2 + NADH + H+ (R00705, EC 1.2.1.18, 1.2.1.27). Catalysed by malonate-semialdehyde dehydrogenase (acetylating) / methylmalonate-semialdehyde dehydrogenase: BJG93_08165, BJG93_25745, BJG93_12890.
  3-Oxopropanoate => Acetyl-CoA. 3-Oxopropanoate + CoA + NADP+ <=> Acetyl-CoA + CO2 + NADPH + H+ (R00706, EC 1.2.1.18). Catalysed by malonate-semialdehyde dehydrogenase (acetylating) / methylmalonate-semialdehyde dehydrogenase: BJG93_08165, BJG93_25745, BJG93_12890.
  Glycerone phosphate => D-Glyceraldehyde 3-phosphate. D-Glyceraldehyde 3-phosphate <=> Glycerone phosphate (R01015, EC 5.3.1.1). Catalysed by triosephosphate isomerase (TIM): tpiA (BJG93_07885).
  myo-Inositol 4-phosphate => myo-Inositol. myo-Inositol 4-phosphate + H2O <=> myo-Inositol + Orthophosphate (R01186, EC 3.1.3.25). Catalysed by myo-inositol-1(or 4)-monophosphatase: BJG93_03245.
  1D-chiro-Inositol <=> 1-Keto-D-chiro-inositol. 1D-chiro-Inositol + NAD+ <=> 1-Keto-D-chiro-inositol + NADH + H+ (R09951, EC 1.1.1.369). Catalysed by myo-inositol 2-dehydrogenase / D-chiro-inositol 1-dehydrogenase: iolG, BJG93_02135.
  scyllo-Inositol <=> 2,4,6/3,5-Pentahydroxycyclohexanone. scyllo-Inositol + NADP+ <=> 2,4,6/3,5-Pentahydroxycyclohexanone + NADPH + H+ (R09954, EC 1.1.1.-). Catalysed by scyllo-inositol 2-dehydrogenase (NADP+): BJG93_06350.
